A KEGG organism pathway
Organism: Leishmania martiniquensis (Eukaryotes > Protists > Euglenozoa > Kinetoplasts)
The steps and any description are KEGG's general ones. This genome's genes are matched to them by orthology.

Reactions
* Palmitoyl-CoA => 3-Oxostearoyl-CoA + CO2 + CoA. Malonyl-CoA + Palmitoyl-CoA <=> 3-Oxostearoyl-CoA + CoA + CO2 (R07758, EC 2.3.1.199). Catalysed by elongation of very long chain fatty acids protein 6: LSCM1_04865 (92514862).
* 3-Oxostearoyl-CoA + NADPH + H+ => NADP+ + 3-Hydroxyoctadecanoyl-CoA. 3-Oxostearoyl-CoA + NADPH + H+ <=> 3-Hydroxyoctadecanoyl-CoA + NADP+ (R07759, EC 1.1.1.330). Catalysed by 17beta-estradiol 17-dehydrogenase / very-long-chain 3-oxoacyl-CoA reductase: LSCM1_02059 (92512165).
* 3-Hydroxyoctadecanoyl-CoA => (2E)-Octadecenoyl-CoA. 3-Hydroxyoctadecanoyl-CoA <=> (2E)-Octadecenoyl-CoA + H2O (R07760, EC 4.2.1.134). Catalysed by very-long-chain (3R)-3-hydroxyacyl-CoA dehydratase: LSCM1_07703 (92517575).
* NADPH + H+ + (2E)-Octadecenoyl-CoA => Stearoyl-CoA. (2E)-Octadecenoyl-CoA + NADPH + H+ <=> Stearoyl-CoA + NADP+ (R07761, EC 1.3.1.93). Catalysed by very-long-chain enoyl-CoA reductase: LSCM1_05394 (92515371).
* Stearoyl-CoA => Oleoyl-CoA. Stearoyl-CoA + 2 Ferrocytochrome b5 + Oxygen + 2 H+ <=> Oleoyl-CoA + 2 Ferricytochrome b5 + 2 H2O (R02222, EC 1.14.19.1). Catalysed by stearoyl-CoA desaturase (Delta-9 desaturase): LSCM1_04850 (92514849), LSCM1_05185 (92515170).
* Links Oleoyl-CoA and Linoleoyl-CoA. Oleoyl-CoA + 2 Ferrocytochrome b5 + Oxygen + 2 H+ <=> Linoleoyl-CoA + 2 Ferricytochrome b5 + 2 H2O (R11043, EC 1.14.19.6). Catalysed by omega-6 fatty acid desaturase / acyl-lipid omega-6 desaturase (Delta-12 desaturase): LSCM1_02844 (92512922).
* Palmitoyl-CoA => Palmitoleoyl-CoA. Palmitoyl-CoA + 2 Ferrocytochrome b5 + Oxygen + 2 H+ <=> Palmitoleoyl-CoA + 2 Ferricytochrome b5 + 2 H2O (R12173, EC 1.14.19.1). Catalysed by stearoyl-CoA desaturase (Delta-9 desaturase): LSCM1_04850, LSCM1_05185.

Other genes on the map
* LSCM1_01760 (92511872): elongation of very long chain fatty acids protein 4 [K10249; EC 2.3.1.199]

Name of this pathway: Biosynthesis of unsaturated fatty acids - Leishmania martiniquensis
KEGG pathway lmat01040
Class: Metabolism > Lipid metabolism

Modules complete in this genome
* Fatty acid elongation in endoplasmic reticulum (M00415)
